RNA polymerase - Peptoniphilus genitalis
KEGG pathway pgk03020
Organism: Peptoniphilus genitalis (Prokaryotes > Bacteria > other Bacillota > Peptoniphilus)
Projected from a reference pathway through KEGG orthologs, so not all of it need apply to this organism.
Only part of this genome's gene assignments is listed here.
Class: Genetic Information Processing > Transcription

[Genes]
* rpoC (M9426_01915): DNA-directed RNA polymerase subunit beta' [K03046; EC 2.7.7.6]
* rpoZ (M9426_08435): DNA-directed RNA polymerase subunit omega [K03060; EC 2.7.7.6]
